A KEGG organism pathway
Organism: Celeribacter indicus (Prokaryotes > Bacteria > Alphaproteobacteria > Celeribacter)
Projected from a reference pathway through KEGG orthologs, so not all of it need apply to this organism.

Reactions:
- Methylphosphonate => alpha-D-Ribose 1-methylphosphonate 5-triphosphate. ATP + Methylphosphonate <=> alpha-D-Ribose 1-methylphosphonate 5-triphosphate + Adenine (R10185, EC 2.7.8.37). Catalysed by alpha-D-ribose 1-methylphosphonate 5-triphosphate synthase subunit PhnL: P73_0815, P73_1079; alpha-D-ribose 1-methylphosphonate 5-triphosphate synthase subunit PhnI: P73_0810, P73_1076; alpha-D-ribose 1-methylphosphonate 5-triphosphate synthase subunit PhnH: phnH (P73_0809), P73_1075; alpha-D-ribose 1-methylphosphonate 5-triphosphate synthase subunit PhnG: P73_0808, P73_1074.
- alpha-D-Ribose 1-methylphosphonate 5-triphosphate => alpha-D-Ribose 1-methylphosphonate 5-phosphate. alpha-D-Ribose 1-methylphosphonate 5-triphosphate + H2O <=> alpha-D-Ribose 1-methylphosphonate 5-phosphate + Diphosphate (R10186, EC 3.6.1.63). Catalysed by alpha-D-ribose 1-methylphosphonate 5-triphosphate diphosphatase: P73_0806, P73_0818, P73_1080.
- alpha-D-Ribose 1-methylphosphonate 5-phosphate => Methane + alpha-D-Ribose 1,2-cyclic phosphate 5-phosphate. alpha-D-Ribose 1-methylphosphonate 5-phosphate + S-Adenosyl-L-methionine + Reduced acceptor <=> alpha-D-Ribose 1,2-cyclic phosphate 5-phosphate + Methane + L-Methionine + 5'-Deoxyadenosine + Acceptor (R10204, EC 4.7.1.1). Catalysed by alpha-D-ribose 1-methylphosphonate 5-phosphate C-P lyase: P73_0812, P73_1077.
- alpha-D-Ribose 1,2-cyclic phosphate 5-phosphate => D-Ribose 1,5-bisphosphate. alpha-D-Ribose 1,2-cyclic phosphate 5-phosphate + H2O <=> D-Ribose 1,5-bisphosphate (R10205, EC 3.1.4.55). Catalysed by phosphoribosyl 1,2-cyclic phosphate phosphodiesterase: P73_3158.

The pathway described above: Phosphonate and phosphinate metabolism - Celeribacter indicus
KEGG pathway cid00440
Class: Metabolism > Metabolism of other amino acids
